One subsystem of EMBL GEMs Bartonella henselae str Houston 1, a genome-scale metabolic model of Bartonella henselae str Houston 1: 4 reactions and 1 gene.
The model file names no subsystems; reactions are grouped by the subsystem or pathway that their identifiers have in BiGG, VMH, KEGG or MetaCyc, so a group may be only a fragment of its pathway.

1. 3 Hydroxyacyl ACPCoA Transacylase
   (R)-3-Hydroxytetradecanoyl-[acyl-carrier protein] + CoA <-> Acyl carrier protein + (R)-3-hydroxytetradecanoyl-coa  (cytosol)

2. 3 Hydroxyacyl ACPCoA Transacylase
   (R)-3-Hydroxyhexanoyl-[acyl-carrier protein] + CoA <-> Acyl carrier protein + (R)-Hydroxyhexanoyl-CoA  (cytosol)

3. 3R  3 Hydroxyacyl CoANADP oxidoreductase, EC 1.1.1.36
   3-Oxohexanoyl-CoA + H+ + NADPH <-> NADP+ + (R)-Hydroxyhexanoyl-CoA  (cytosol)
   Genes: K8O99_RS01825 [WP_011180454_1]

4. 3R  3 Hydroxyacyl CoANADP oxidoreductase, EC 1.1.1.36
   3-Oxotetradecanoyl-CoA + H+ + NADPH <-> NADP+ + (R)-3-hydroxytetradecanoyl-coa  (cytosol)
   Genes: K8O99_RS01825 [WP_011180454_1]

Subsystem: PHAs Metabolism